Vitamin B6 metabolism - Pseudomonas kielensis
KEGG pathway pkj00750
Organism: Pseudomonas kielensis (Prokaryotes > Bacteria > other Gammaproteobacteria > Pseudomonas)
Genes are placed on KEGG's reference pathway by orthology. The organism may not use every step.
Class: Metabolism > Metabolism of cofactors and vitamins

Pyridoxal phosphate biosynthesis, erythrose-4P => pyridoxal-P (module M00124, complete in this genome)
1) D-Erythrose 4-phosphate <=> 4-Phospho-D-erythronate. D-Erythrose 4-phosphate + NAD+ + H2O <=> 4-Phospho-D-erythronate + NADH + H+ (R01825, EC 1.2.1.72). Catalysed by D-erythrose 4-phosphate dehydrogenase: epd (Q1W70_12180).
2) 4-Phospho-D-erythronate <=> 2-Oxo-3-hydroxy-4-phosphobutanoate. 4-Phospho-D-erythronate + NAD+ <=> 2-Oxo-3-hydroxy-4-phosphobutanoate + NADH + H+ (R04210, EC 1.1.1.290). Catalysed by erythronate-4-phosphate dehydrogenase: pdxB (Q1W70_19390).
3) 2-Oxo-3-hydroxy-4-phosphobutanoate <=> O-Phospho-4-hydroxy-L-threonine. O-Phospho-4-hydroxy-L-threonine + 2-Oxoglutarate <=> 2-Oxo-3-hydroxy-4-phosphobutanoate + L-Glutamate (R05085, EC 2.6.1.52). Catalysed by phosphoserine aminotransferase: serC (Q1W70_10335), serC (Q1W70_17885).
4) O-Phospho-4-hydroxy-L-threonine => 2-Amino-3-oxo-4-phosphonooxybutyrate. O-Phospho-4-hydroxy-L-threonine + NAD+ <=> 2-Amino-3-oxo-4-phosphonooxybutyrate + NADH + H+ (R05681, EC 1.1.1.262). Catalysed by 4-hydroxythreonine-4-phosphate dehydrogenase: pdxA (Q1W70_12845).
5) 2-Amino-3-oxo-4-phosphonooxybutyrate => 3-Amino-2-oxopropyl phosphate. 2-Amino-3-oxo-4-phosphonooxybutyrate <=> 3-Amino-2-oxopropyl phosphate + CO2 (R07406, EC 1.1.1.262). Catalysed by 4-hydroxythreonine-4-phosphate dehydrogenase: pdxA.
6) 3-Amino-2-oxopropyl phosphate => Pyridoxine phosphate. 3-Amino-2-oxopropyl phosphate + 1-Deoxy-D-xylulose 5-phosphate <=> Pyridoxine phosphate + Orthophosphate + 2 H2O (R05838, EC 2.6.99.2). Catalysed by pyridoxine 5-phosphate synthase: pdxJ (Q1W70_05235).
7) Pyridoxine phosphate => Pyridoxal phosphate. Pyridoxine phosphate + Oxygen <=> Hydrogen peroxide + Pyridoxal phosphate (R00278, EC 1.4.3.5). Catalysed by pyridoxamine 5'-phosphate oxidase: pdxH (Q1W70_04365).

Further reactions
- O-Phospho-4-hydroxy-L-threonine => 4-Hydroxy-L-threonine. O-Phospho-4-hydroxy-L-threonine + H2O <=> 4-Hydroxy-L-threonine + Orthophosphate (R05086, EC 4.2.3.1). Catalysed by threonine synthase: thrC (Q1W70_05125), thrC (Q1W70_21180).
- Pyridoxal => Pyridoxal phosphate. ATP + Pyridoxal <=> ADP + Pyridoxal phosphate (R00174, EC 2.7.1.35). Catalysed by pyridoxine kinase: pdxY (Q1W70_10565).
- Pyridoxine <=> Pyridoxal. Pyridoxine + Oxygen <=> Pyridoxal + Hydrogen peroxide (R01711, EC 1.4.3.5). Catalysed by pyridoxamine 5'-phosphate oxidase: pdxH.
- Pyridoxine => Pyridoxine phosphate. ATP + Pyridoxine <=> ADP + Pyridoxine phosphate (R01909, EC 2.7.1.35). Catalysed by pyridoxine kinase: pdxY.
- Pyridoxamine phosphate => Pyridoxal phosphate. Pyridoxamine phosphate + H2O + Oxygen <=> Pyridoxal phosphate + Ammonia + Hydrogen peroxide (R00277, EC 1.4.3.5). Catalysed by pyridoxamine 5'-phosphate oxidase: pdxH.
- Pyridoxamine <=> Pyridoxal. Pyridoxamine + H2O + Oxygen <=> Pyridoxal + Ammonia + Hydrogen peroxide (R01710, EC 1.4.3.5). Catalysed by pyridoxamine 5'-phosphate oxidase: pdxH.
- Pyridoxamine => Pyridoxamine phosphate. ATP + Pyridoxamine <=> ADP + Pyridoxamine phosphate (R02493, EC 2.7.1.35). Catalysed by pyridoxine kinase: pdxY.

Modules complete in this genome
- Pyridoxal phosphate biosynthesis, erythrose-4P => pyridoxal-P (M00124)
